Glutathione metabolism - Pochonia chlamydosporia
KEGG pathway pchm00480
Organism: Pochonia chlamydosporia (Eukaryotes > Fungi > Ascomycetes > Sordariomycetes)
Genes are placed on KEGG's reference pathway by orthology. The organism may not use every step.
Only part of this genome's gene assignments is listed here.
Class: Metabolism > Metabolism of other amino acids

Glutathione biosynthesis, glutamate => glutathione (module M00118, partly present)
1) L-Glutamate => gamma-L-Glutamyl-L-cysteine. ATP + L-Glutamate + L-Cysteine <=> ADP + Orthophosphate + gamma-L-Glutamyl-L-cysteine (R00894, EC 6.3.2.2). Catalysed by glutamate---cysteine ligase catalytic subunit: VFPPC_03136.
2) gamma-L-Glutamyl-L-cysteine => Glutathione. ATP + gamma-L-Glutamyl-L-cysteine + Glycine <=> ADP + Orthophosphate + Glutathione (R00497, EC 6.3.2.3). Catalysed by glutathione synthase: VFPPC_02764.

Further reactions
  5-Oxoproline => L-Glutamate. ATP + 5-Oxoproline + 2 H2O <=> ADP + Orthophosphate + L-Glutamate (R00251, EC 3.5.2.9). Catalysed by 5-oxoprolinase (ATP-hydrolysing): VFPPC_07298, VFPPC_07706, VFPPC_08045.
  NADPH + Glutathione disulfide => NADP+ + Glutathione. 2 Glutathione + NADP+ <=> Glutathione disulfide + NADPH + H+ (R00115, EC 1.8.1.7). Catalysed by glutathione reductase (NADPH): VFPPC_00889.
  Glutathione => Cys-Gly + L-Glutamate. Glutathione + H2O <=> Cys-Gly + L-Glutamate (R00494, EC 3.4.19.13). Catalysed by gamma-glutamyltranspeptidase / glutathione hydrolase: VFPPC_01051, VFPPC_03204, VFPPC_08998, VFPPC_09278.
  Cys-Gly => Glycine + L-Cysteine. Cys-Gly + H2O <=> L-Cysteine + Glycine (R00899, EC 3.4.13.-). Catalysed by Cys-Gly metallodipeptidase DUG1: VFPPC_03070.
  Glutathione + L-Amino acid => (5-L-Glutamyl)-L-amino acid + Cys-Gly. Glutathione + L-Amino acid <=> Cys-Gly + (5-L-Glutamyl)-L-amino acid (R01262, EC 2.3.2.2). Catalysed by gamma-glutamyltranspeptidase / glutathione hydrolase: VFPPC_01051, VFPPC_03204, VFPPC_08998, VFPPC_09278.
  RX + Glutathione => R-S-Glutathione. RX + Glutathione <=> Halide + R-S-Glutathione (R03522, EC 2.5.1.18). Catalysed by glutathione S-transferase: VFPPC_01655, VFPPC_03213, VFPPC_03640, VFPPC_03848, VFPPC_04563, VFPPC_07174, VFPPC_07575, VFPPC_07910, VFPPC_09286, VFPPC_10992, VFPPC_14062, VFPPC_15743, VFPPC_15905, VFPPC_16639, VFPPC_16760; prostaglandin-H2 D-isomerase / glutathione transferase: VFPPC_13222; glutathione dehydrogenase/transferase: VFPPC_04964, VFPPC_10730, VFPPC_13580.
  R-S-Glutathione => R-S-Cysteinylglycine + L-Glutamate. R-S-Glutathione + H2O <=> R-S-Cysteinylglycine + L-Glutamate (R03916, EC 2.3.2.2). Catalysed by gamma-glutamyltranspeptidase / glutathione hydrolase: VFPPC_01051, VFPPC_03204, VFPPC_08998, VFPPC_09278.
  R-S-Cysteinylglycine => S-Substituted L-cysteine + Glycine. R-S-Cysteinylglycine + H2O <=> S-Substituted L-cysteine + Glycine (R04951, EC 3.4.13.-). Catalysed by Cys-Gly metallodipeptidase DUG1: VFPPC_03070.
  Glutathione <=> Cys-Gly + 5-Oxoproline (R11861, EC 4.3.2.7). Catalysed by glutathione-specific gamma-glutamylcyclotransferase: VFPPC_12755.
  Glutathione => Glutathione disulfide. 2 Glutathione + ROOH <=> Glutathione disulfide + H2O + ROH (R12578, EC 1.11.1.27). Catalysed by glutaredoxin/glutathione-dependent peroxiredoxin: VFPPC_09716.
  Tryparedoxin => Tryparedoxin disulfide. 2'-Deoxyribonucleoside diphosphate + Tryparedoxin disulfide + H2O <=> Ribonucleoside diphosphate + Tryparedoxin (R08363, EC 1.17.4.1). Catalysed by ribonucleoside-diphosphate reductase subunit M1: VFPPC_15251; ribonucleoside-diphosphate reductase subunit M2: VFPPC_04478.
  Trypanothione => Trypanothione disulfide. 2'-Deoxyribonucleoside diphosphate + Trypanothione disulfide + H2O <=> Ribonucleoside diphosphate + Trypanothione (R08364, EC 1.17.4.1). Catalysed by ribonucleoside-diphosphate reductase subunit M1: VFPPC_15251; ribonucleoside-diphosphate reductase subunit M2: VFPPC_04478.
  NADP+ => NADPH. Isocitrate + NADP+ <=> 2-Oxoglutarate + CO2 + NADPH + H+ (R00267, EC 1.1.1.42). Catalysed by isocitrate dehydrogenase: VFPPC_09454.
  NADP+ => NADPH. 6-Phospho-D-gluconate + NADP+ <=> D-Ribulose 5-phosphate + CO2 + NADPH + H+ (R01528, EC 1.1.1.44). Catalysed by 6-phosphogluconate dehydrogenase: VFPPC_00656, VFPPC_05717.
  NADP+ => NADPH. beta-D-Glucose 6-phosphate + NADP+ <=> D-Glucono-1,5-lactone 6-phosphate + NADPH + H+ (R02736, EC 1.1.1.363, 1.1.1.49). Catalysed by glucose-6-phosphate 1-dehydrogenase: VFPPC_05566.
  L-Ornithine => Putrescine. L-Ornithine <=> Putrescine + CO2 (R00670, EC 4.1.1.17). Catalysed by ornithine decarboxylase: VFPPC_06151.
  Putrescine => Spermidine. S-Adenosylmethioninamine + Putrescine <=> 5'-Methylthioadenosine + Spermidine (R01920, EC 2.5.1.16). Catalysed by spermidine synthase: VFPPC_03126.
  Cadaverine => Aminopropylcadaverine. S-Adenosylmethioninamine + Cadaverine <=> 5'-Methylthioadenosine + Aminopropylcadaverine (R08359, EC 2.5.1.16). Catalysed by spermidine synthase: VFPPC_03126.
